One subsystem of EMBL GEMs Massilia namucuonensis CGMCC 1 11014, a genome-scale metabolic model of Massilia namucuonensis CGMCC 1 11014: 10 reactions and 12 genes.
The model file names no subsystems; reactions are grouped by the subsystem or pathway that their identifiers have in BiGG, VMH, KEGG or MetaCyc, so a group may be only a fragment of its pathway.

- Acetate + ATP + Coenzyme A → Acetyl-CoA + AMP + Diphosphate in the cytosol. Acetyl-CoA synthetase (EC 6.2.1.1), encoded by WP_093561539.1.
- Acetaldehyde + Coenzyme A + Nicotinamide adenine dinucleotide ⇌ Acetyl-CoA + H+ + Nicotinamide adenine dinucleotide - reduced in the cytosol. Acetaldehyde dehydrogenase (acetylating) (EC 1.2.1.10), encoded by WP_093561323.1.
- Acetyl-CoA + Phosphate ⇌ Acetyl phosphate + Coenzyme A in the cytosol. Phosphotransacetylase (EC 2.3.1.8), no gene assigned.
- Reduced glutathione + D-Lactaldehyde + Nicotinamide adenine dinucleotide ⇌ H+ + (R)-S-Lactoylglutathione + Nicotinamide adenine dinucleotide - reduced in the cytosol. D-Lactaldehyde NAD+ oxidoreductase (glutathione-formylating), encoded by WP_093557127.1 or WP_093558830.1.
- D-Lactate + Nicotinamide adenine dinucleotide ⇌ H+ + Nicotinamide adenine dinucleotide - reduced + Pyruvate in the cytosol. D-lactate dehydrogenase (EC 1.1.1.28), encoded by WP_093555864.1.
- H+ + Pyruvate → Acetaldehyde + CO2 in the cytosol. Pyruvate decarboxylase (EC 4.1.1.1), encoded by WP_093557452.1.
- Acetaldehyde + H+ + Nicotinamide adenine dinucleotide - reduced → Ethanol + Nicotinamide adenine dinucleotide in the cytosol. Alcohol dehydrogenase  reverse rxn  acetaldehyde   ethanol (EC 1.1.1.71), encoded by WP_093553991.1.
- Ethanol + Nicotinamide adenine dinucleotide ⇌ Acetaldehyde + H+ + Nicotinamide adenine dinucleotide - reduced in the cytosol. Alcohol dehydrogenase (ethanol) (EC 1.1.1.71), encoded by WP_093552400.1 or WP_093553991.1 or WP_093560219.1.
- ATP [cytosol] + H2O [cytosol] + Sodium [cytosol] → ADP [cytosol] + H+ [cytosol] + Phosphate [cytosol] + Sodium [extracellular space]. Sodium transport out via ABC system (EC 3.6.3.15, 3.6.3.7), encoded by WP_093552303.1 and WP_093552305.1.
- H+ + Oxaloacetate → CO2 + Pyruvate in the cytosol. Oxaloacetate decarboxylase (EC 4.1.1.3), encoded by WP_093560809.1.

Subsystem: Pyruvate metabolism